Metabolism of fat-soluble vitamins

Organism: Dictyostelium discoideum
Source: Reactome R-DDI-6806667; GO: fat-soluble vitamin biosynthetic process (GO:0042362)

Inferred computationally, by protein orthology, from the curated human pathway; names of forms and residue numbers follow that pathway's proteins.

Part of: Metabolism of vitamins and cofactors
Child pathways:
- Vitamin E transport
- Metabolism of vitamin K

Evidence (PubMed): 22516726, 16011460, 15951480

Genes (sub-pathways included) (2): DDB_G0278031, ubiad1